Clusters of the STRING functional association network
Organism: Pan troglodytes

Mostly uncharacterized, incl. PDE3B signalling, and ZN622/Rei1/Reh1, zinc finger C2H2-type: OR4F6, ZNF624, ZNF236, ZNF229, ZNF860, ZNF285, ZNF277, ZNF112, ZNF384, TXNRD3NB, ZNF235, PDE3B, ZNF284, MAMLD1, ZNF806, ENSPTRP00000069149, ENSPTRP00000070794, ZNF594, CAPN15, ENSPTRP00000074209, ZNF2, HERPUD2, ENSPTRP00000079842, LOC743350-2, ETV7, ZNF806-2
Mostly uncharacterized, incl. PDE3B signalling, and ZN622/Rei1/Reh1, zinc finger C2H2-type: OR4F6, ZNF236, ZNF229, ZNF860, ZNF285, ZNF277, ZNF384, PDE3B, MAMLD1, ZNF806, ENSPTRP00000069149, ENSPTRP00000070794, ZNF594, CAPN15, ENSPTRP00000074209, HERPUD2, ENSPTRP00000079842, LOC743350-2, ETV7, ZNF806-2
Mostly uncharacterized, incl. Mastermind-like domain-containing protein 1, and Homocysteine-responsive endoplasmic reticulum-resident ubiquitin-like domain member 1 /2: OR4F6, ZNF236, ZNF860, ZNF285, MAMLD1, ZNF806, ZNF594, CAPN15, HERPUD2, ENSPTRP00000079842, ETV7, ZNF806-2
Mixed, incl. Mastermind-like domain-containing protein 1, and SAM / Pointed domain: ZNF236, MAMLD1, ZNF594, CAPN15, ETV7, ZNF806-2
Mixed, incl. PDE3B signalling, and ZN622/Rei1/Reh1, zinc finger C2H2-type: ZNF229, ZNF277, ZNF384, PDE3B, ENSPTRP00000070794
Chaperonin-containing T-complex, and Prefoldin complex: PFDN2, PFDN5, BBS10, CCT4, CCT7, MKKS, BBS12, CCT5, PFDN1, PFDN6, TCP1, VBP1, CCT8L2, CCT3, CCT6A, ENSPTRP00000061551, PFDN5-2, ENSPTRP00000064921, ENSPTRP00000074536, VBP1-2, ENSPTRP00000075146, CCT2, LOC743586, CCT6B, ENSPTRP00000077287, ENSPTRP00000083011, PFDN4, ENSPTRP00000087977, ENSPTRP00000088042, ENSPTRP00000092193, CCT8, CCT8L2-2, ENSPTRP00000093266, LOC107971862
KRAB domain superfamily: ZNF624, ZNF112, TXNRD3NB, ZNF235, ZNF284, ZNF2
Mixed, incl. KRAB domain superfamily, and Centrosome localisation domain of Cep57: ZNF615, ZNF768-2, ZNF136, LGALS4, ZNF45, ZNF230, ZNF227, ZNF416, ZNF551, C2AH2orf42, ZBTB49, ZBTB22, ZNF510, ZNF79, ZNF552, ZNF140, ZNF577, ZNF765, ZNF649, ZNF729, TOX2, OR2A2, LOC472614, ZNF148, ZNF776, ONECUT3, ZNF461, ZNF550, ZNF343, CK820_G0000564, ZNF853, ZNF211, ZNF41, C11orf94, ZBTB34, ZNF17, CEP57L1, ENSPTRP00000090183, ZNF133
The CUT domain is a DNA-binding domain often found in combination with a downstream homeodomain., and Krueppel associated box: ZNF45, ZNF230, ZNF227, ZNF416, C2AH2orf42, ZBTB49, ZNF510, ZNF79, ZNF577, ZNF765, ZNF649, OR2A2, LOC472614, ONECUT3, ZNF550, ZNF343, ZNF211, ZNF41, C11orf94, ZNF17, ZNF133
Pyrimidine nucleotide biosynthetic process, and Krueppel associated box: ZNF45, ZNF227, ZNF416, C2AH2orf42, ZBTB49, ZNF510, ZNF79, ZNF211, ZNF41, ZNF17
Krueppel associated box: ZNF45, ZNF227, ZNF416, ZNF211, ZNF17
Chaperonin-containing T-complex: CCT4, CCT7, CCT5, TCP1, CCT8L2, CCT3, CCT6A, ENSPTRP00000061551, ENSPTRP00000064921, ENSPTRP00000074536, ENSPTRP00000075146, CCT2, LOC743586, CCT6B, ENSPTRP00000077287, ENSPTRP00000087977, ENSPTRP00000092193, CCT8, CCT8L2-2, ENSPTRP00000093266, LOC107971862
Chaperonin-containing T-complex: CCT4, CCT7, CCT5, TCP1, CCT3, CCT6A, ENSPTRP00000061551, ENSPTRP00000064921, ENSPTRP00000074536, ENSPTRP00000075146, CCT2, LOC743586, ENSPTRP00000077287, ENSPTRP00000087977, CCT8, CCT8L2-2
Mixed, incl. The CUT domain is a DNA-binding domain often found in combination with a downstream homeodomain., and DNA-binding transcription repressor activity, RNA polymerase II-specific: OR2A2, LOC472614, ONECUT3, ZNF550, ZNF343, C11orf94, ZNF133
Positive regulation of establishment of protein localization to telomere: CCT7, CCT5, CCT3, CCT6A, ENSPTRP00000061551, ENSPTRP00000074536, CCT2, LOC743586, ENSPTRP00000077287, CCT8
Mostly uncharacterized, incl. Centrosome localisation domain of Cep57, and Antimicrobial peptide production: ZNF615, ZNF768-2, ZNF136, LGALS4, ZNF551, ZBTB22, ZNF552, ZNF140, ZNF729, TOX2, ZNF148, ZNF776, ZNF461, CK820_G0000564, ZNF853, ZBTB34, CEP57L1, ENSPTRP00000090183
Mixed, incl. Antimicrobial peptide production, and High mobility group box domain: ZNF615, LGALS4, ZBTB22, TOX2, ZNF461, ZBTB34
Cellular defense response, and KRAB domain superfamily: ZNF768-2, ZNF552, ZNF148, ZNF776, ZNF853
Chaperonin TCP-1, conserved site: CCT7, CCT5, ENSPTRP00000061551, CCT2, CCT8
Mixed, incl. B-box-type zinc finger, and COP9 signalosome: TRIM33, TRIM17, PHYHIPL, TRIM8, OR52H1, BBOX1, TRIM44, RNF26, TRIM29, CD163L1, TESPA1, PPM1A, NLRC3, TRIM47, MEX3C, PTPN4, BTBD3, PDE9A, TRAT1, TRIM38, PNRC1, TRIM56, TRIM24, TRIM55, TRIM32, SMARCAD1, TRIM52, RNF122, ZNF93, TICAM2, TRIM14, TRIM28, TRIM31, TRIM37, ZDHHC1, TRIM6, ZNF304, TRIM66, TRIM23, TRIM50-2, TRIM4, TRIM24-2, TRIM41, TRIM3, TRIM54, TRIM9, ZNF10, THEMIS, TRIM2
Mixed, incl. B-box-type zinc finger, and COP9 signalosome: TRIM33, TRIM17, TRIM8, OR52H1, BBOX1, TRIM44, TRIM29, CD163L1, TESPA1, TRIM47, MEX3C, PTPN4, BTBD3, TRAT1, TRIM38, PNRC1, TRIM56, TRIM24, TRIM55, SMARCAD1, TRIM52, RNF122, ZNF93, TICAM2, TRIM14, TRIM28, TRIM31, TRIM37, TRIM6, ZNF304, TRIM66, TRIM23, TRIM50-2, TRIM4, TRIM24-2, TRIM41, TRIM3, TRIM54, TRIM9, ZNF10, THEMIS, TRIM2
Mixed, incl. B-box-type zinc finger, and Protein THEMIS: TRIM33, TRIM17, TRIM8, BBOX1, TRIM44, TRIM29, CD163L1, TESPA1, TRIM47, MEX3C, TRAT1, TRIM38, TRIM56, TRIM24, SMARCAD1, RNF122, ZNF93, TRIM14, TRIM28, TRIM31, TRIM37, ZNF304, TRIM66, TRIM23, TRIM50-2, TRIM4, TRIM24-2, TRIM41, TRIM9, ZNF10, THEMIS
B-box-type zinc finger, and TauD/TfdA-like domain: TRIM33, TRIM17, TRIM8, BBOX1, TRIM44, TRIM29, TRIM47, TRIM38, TRIM56, TRIM24, SMARCAD1, ZNF93, TRIM14, TRIM28, TRIM31, TRIM37, ZNF304, TRIM66, TRIM23, TRIM50-2, TRIM24-2, TRIM41, TRIM9, ZNF10
B-box-type zinc finger, and TauD/TfdA-like domain: TRIM17, TRIM8, BBOX1, TRIM44, TRIM29, TRIM38, TRIM56, TRIM14, TRIM31, TRIM37, TRIM23, TRIM50-2, TRIM41, TRIM9
Mixed, incl. TauD/TfdA-like domain, and Negative regulation of protein K48-linked ubiquitination: TRIM17, BBOX1, TRIM44, TRIM14, TRIM9
Mixed, incl. Zinc finger, B-box, chordata, and TRIM45/56/19: TRIM29, TRIM56, TRIM31, TRIM23, TRIM50-2
Mixed, incl. Estrogen response element binding, and Krueppel-associated box domain binding: TRIM33, TRIM24, SMARCAD1, ZNF93, TRIM28, TRIM24-2, ZNF10
COS domain, and B-Box-type zinc finger: OR52H1, PNRC1, TRIM52, TRIM6, TRIM54
Mixed, incl. Phytanoyl-CoA hydroxylase-interacting protein-like, and Striated muscle myosin thick filament: PHYHIPL, RNF26, PPM1A, NLRC3, PDE9A, TRIM32, ZDHHC1
Mostly uncharacterized, incl. UTP binding, and Zip3/RNF212-like: CNTD1, DHX57, RNF212, NHLRC1, EPM2A, JCAD, STXBP4, MTPAP, PRDM8, TRIM11, TXNDC16, NUB1, NUB1-2, NIPAL2, TRIM59
Mixed, incl. Carbohydrate binding module family 20, and E3 ligase, CCCH-type zinc finger: DHX57, NHLRC1, EPM2A, PRDM8, TRIM59
Mixed, incl. UTP binding, and Zip3/RNF212-like: CNTD1, RNF212, JCAD, MTPAP, TRIM11, NUB1-2
Mixed, incl. B-box zinc finger, and Female meiosis I: TRIM42, TMEM139, C6H6orf163, LNP1, TMEM139-2, TRIM75P
Mostly uncharacterized, incl. pre-mRNA catabolic process, and Fibroblast migration: CA14, ZPR1, LOC468730, USP44, SLFN11, SLC39A6, ZKSCAN7, NXPE3, ICA1, LOC100608963, ZNF134, ZNF569, FAM124B, ENSPTRP00000065777, ZFAND5, ZNF501, ZNF611, PLEKHA4, ZNF160, PAQR8, RNF103, ENSPTRP00000083376, LOC100615906, ENSPTRP00000088772
Mixed, incl. pre-mRNA catabolic process, and Zinc finger, A20-type: CA14, ZPR1, LOC468730, USP44, SLC39A6, ZKSCAN7, ZNF134, ZNF569, ENSPTRP00000065777, ZFAND5, ZNF501, PAQR8, RNF103, ENSPTRP00000088772
Ubiquitin Carboxyl-terminal Hydrolase-like zinc finger, and KRAB domain superfamily: LOC468730, USP44, ZNF134, ZNF569, ZNF501
pre-mRNA catabolic process, and AdipoR/Haemolysin-III-related: ZPR1, ZKSCAN7, ENSPTRP00000065777, PAQR8, RNF103
Positive regulation of establishment of protein localization to telomere: CCT4, TCP1, ENSPTRP00000064921, ENSPTRP00000075146, ENSPTRP00000087977
Mixed, incl. FAM124 domain, and Islet cell autoantigen 1/Ica1-like: SLFN11, NXPE3, ICA1, LOC100608963, FAM124B, PLEKHA4, ENSPTRP00000083376
Mixed, incl. Zinc finger C2H2-type, and Zinc finger, MYND-type: ZBTB40, ZBTB8B, TMEM54, BARHL2, ZNF697, SLC43A3, ZBTB25, LRRC57, HROB, FAM210A, ZNF561, ZNF791, ZNF506, ZNF493, ZNF431, ZNF175, ZNF264, C21H21orf91, ZNF639, PRDM6, ZBTB2, RMND1, ARMT1, LSMEM1, CPED1, ZNF562, TMCC2, GMCL1, FAM3C, ZNF800, ZNF805, ZNF345, ZNF181, CCDC170, ZNF503, USF3, SMYD2, TMEM8A, FAM234A, ZBTB1, LOC104007944, MINDY4B, CPED1-2, HINFP, ASTE1, ZNF22, MEGF6, ZNF766, ZNF101, ENSPTRP00000076681, NEURL1, ZNF385A, ZNF608, CBFA2T2, ENSPTRP00000085485, RANBP3L, ZBTB21, ZNF532, ZNF25
